Coenzyme metabolism > thiamine pyrophosphate biosynthesis > hydroxymethylpyrimidine diphosphate biosynthesis > hydroxymethylpyrimidine phosphate synthase (ThiC)
Trifolium pratense, MapMan bin assignment (PLAZA 5.0)

Identifier: 7.2.1.1
Parent bin: Coenzyme metabolism > thiamine pyrophosphate biosynthesis > hydroxymethylpyrimidine diphosphate biosynthesis

Genes assigned to this bin (1):
- TPR.G13280
